Organism: Marchantia polymorpha
Source: MapMan bin assignment (PLAZA 5.0)

Genes assigned to this bin (1):
- Mapoly0005s0239

MapMan bin: Protein modification > acetylation > NatC N-terminal acetylase complex > auxiliary component NAA35
Identifier: 18.2.3.2
Parent bin: Protein modification > acetylation > NatC N-terminal acetylase complex
